MapMan bin: 28 > 5 > 1
Species: Solanum tuberosum
Database: MapMan bin assignment (Mercator4 v7, UniTato)
Identifier: 28.5.1
Parent bin: 28 > 5
Child terms with annotated genes: 28 > 5 > 1 > 1 (4); 28 > 5 > 1 > 3 (1); 28 > 5 > 1 > 2 (2)

28 > 5 > 1 > 1 (4):
Soltu.DM.05G008690, Soltu.DM.11G000120, Soltu.DM.05G008720, Soltu.DM.04G010020

28 > 5 > 1 > 3 (1):
Soltu.DM.02G034530

28 > 5 > 1 > 2 (2):
Soltu.DM.06G033960, Soltu.DM.06G033970
